L-lysine degradation via saccharopine pathway in Citreimonas salinaria

Class: Amino-acid degradation. Proteins placed by automatic annotation (unreviewed entries).

Sub-pathway: glutaryl-CoA from L-lysine
Step 6 of 6: dihydrolipoyllysine-residue succinyltransferase (EC 2.3.1.61). Genes: SAMN05444340_10750 (A0A1H3JI10)
  N(6)-[(R)-dihydrolipoyl]-L-lysyl-[protein] + succinyl-CoA = N(6)-[(R)-S(8)-succinyldihydrolipoyl]-L-lysyl-[protein] + CoA [RHEA:15213]
